Clusters of the STRING functional association network
Organism: Prevotella melaninogenica ATCC 25845

O-Antigen nucleotide sugar biosynthesis, and Glycosyl transferase family 4: ADK95726.1, ADK95818.1, ADK96323.1, ADK96362.1, rfbA, ADK96008.1, ADK95855.1, rfbD, ADK97221.1, rfbC, rfbB
Polyketide sugar unit biosynthesis, and UDP binding domain: ADK95818.1, ADK96362.1, rfbA, rfbD, rfbC, rfbB
SLBB domain, and AAA domain: ADK96093.1, ADK95858.1, ADK97398.1, ADK97022.1, dinB
Mixed, incl. Glycosyltransferase 2-like, and MPN domain: ADK96217.1, ADK96010.1, ADK96472.1, ADK96151.1, radC, ADK96147.1, ADK95323.1, ADK96861.1, ADK97000.1, ADK96680.1, ADK96706.1, ADK97491.1, ADK97461.1, ADK96955.1
Glycosyltransferase 2-like, and Glycosyltransferase Family 4: ADK96217.1, ADK96010.1, ADK96472.1, ADK96151.1, ADK95323.1, ADK96861.1, ADK96955.1
Mixed, incl. Glycosyl transferase, family 11, and Protein tyrosine kinase activity: ADK97000.1, ADK96680.1, ADK96706.1, ADK97491.1, ADK97461.1
Mixed, incl. Fructose and mannose metabolism, and Prolyl oligopeptidase family: glmM, ADK96308.1, ADK95264.1, ADK96985.1, ADK96571.1, ADK96722.1, gmd, fcl, ADK96949.1, ADK96958.1, ADK96584.1
NADP+ binding, and Prolyl oligopeptidase family: gmd, fcl, ADK96949.1, ADK96958.1, ADK96584.1
Mixed, incl. DNA catabolic process, and Six-hairpin glycosidase superfamily: ilvE, ADK96529.1, xseA, ADK96173.1, ADK96812.1, ADK97210.1, ADK96806.1, ADK97147.1, ADK96822.1, ADK97414.1, ADK97043.1, ADK97091.1
Mixed, incl. CMP kinase activity, and Phosphodiesterase MJ0936/Vps29: ADK97210.1, ADK96806.1, ADK97147.1, ADK96822.1, ADK97414.1, ADK97043.1
Mixed, incl. Other glycan degradation, and Galactose metabolism: ADK96438.1, ADK95295.1, ADK95592.1, ADK95392.1, ADK95959.1, ADK96351.1, ADK95750.1, ADK95299.1, ADK96349.1, ADK95717.1, ADK96507.1, ADK95864.1, ADK95383.1, ADK95239.1, ADK95274.1, ADK96053.1, ADK95740.1, ADK95921.1, ADK96196.1, ADK95899.1, ADK96355.1, ADK95966.1, ADK95472.1, ADK95337.1, ADK96504.1, ADK96067.1, ADK95312.1, ADK97273.1, mdsC, galK, ADK97171.1, ADK97384.1, ADK96651.1, ADK97122.1, ADK96814.1, ADK96705.1, ADK97466.1, ADK97140.1, ADK97254.1, ADK97211.1, ADK96759.1, ADK96868.1, ADK96614.1, ADK97204.1, ADK96773.1, ADK97334.1, ADK97168.1, ADK97129.1, ADK97209.1, ADK97307.1, ADK96621.1, ADK97265.1, ADK97413.1
Mixed, incl. Other glycan degradation, and Galactose metabolism: ADK96438.1, ADK95295.1, ADK95592.1, ADK95392.1, ADK95299.1, ADK95717.1, ADK96507.1, ADK95239.1, ADK95274.1, ADK96053.1, ADK95740.1, ADK95921.1, ADK96196.1, ADK95899.1, ADK96355.1, ADK95966.1, ADK95337.1, ADK96504.1, ADK96067.1, ADK97273.1, mdsC, galK, ADK97171.1, ADK97384.1, ADK96651.1, ADK97122.1, ADK96814.1, ADK96705.1, ADK97466.1, ADK97140.1, ADK97211.1, ADK96614.1, ADK97204.1, ADK96773.1, ADK97334.1, ADK97168.1, ADK97129.1, ADK97209.1, ADK97307.1, ADK96621.1, ADK97265.1, ADK97413.1
Mixed, incl. Sulfatase, conserved site, and Amino sugar and nucleotide sugar metabolism: ADK96438.1, ADK95295.1, ADK95392.1, ADK95717.1, ADK95239.1, ADK96053.1, ADK95740.1, ADK95921.1, ADK96196.1, ADK95899.1, ADK95966.1, ADK97273.1, mdsC, ADK96814.1, ADK96705.1, ADK97466.1, ADK97140.1, ADK97211.1, ADK96773.1, ADK97334.1, ADK97129.1, ADK97307.1, ADK97413.1
Mixed, incl. Sulfatase, conserved site, and DapA-like: ADK96438.1, ADK95295.1, ADK95392.1, ADK95239.1, ADK95740.1, ADK95921.1, ADK95899.1, ADK96814.1, ADK96705.1, ADK97466.1, ADK97140.1, ADK97211.1, ADK96773.1, ADK97334.1
Mixed, incl. DapA-like, and GDSL-like Lipase/Acylhydrolase family: ADK95740.1, ADK95899.1, ADK96814.1, ADK96705.1, ADK97466.1
Sulfatase, conserved site, and Radical SAM superfamily: ADK96438.1, ADK95295.1, ADK95392.1, ADK95239.1, ADK95921.1, ADK97211.1
Beta-hexosaminidase, and Chitin binding: ADK95717.1, ADK96053.1, ADK95966.1, ADK97273.1, ADK97307.1, ADK97413.1
Galactose metabolism, and Vacuole: ADK95592.1, ADK95299.1, ADK96507.1, ADK95274.1, ADK96355.1, ADK95337.1, ADK96504.1, ADK96067.1, galK, ADK97384.1, ADK97122.1, ADK96614.1, ADK97204.1, ADK97168.1, ADK97209.1, ADK96621.1, ADK97265.1
Galactose metabolism: ADK96507.1, ADK96355.1, ADK95337.1, ADK96067.1, galK, ADK97384.1, ADK97122.1, ADK96614.1, ADK97168.1, ADK97209.1, ADK96621.1
Sphingolipid metabolism: ADK95337.1, ADK96067.1, ADK97168.1, ADK97209.1, ADK96621.1
Vacuole, and Glycosyl hydrolase family 65, N-terminal domain: ADK95592.1, ADK95299.1, ADK95274.1, ADK96504.1, ADK97204.1, ADK97265.1
Mixed, incl. Regulation of growth, and Subunit ChlI of Mg-chelatase: ADK95203.1, ADK96311.1, ADK95745.1, ADK95425.1, ADK95609.1
Mixed, incl. Glycoside hydrolase family 16, and Glycoside hydrolase, family 5: ADK96349.1, ADK95864.1, ADK95383.1, ADK95472.1, ADK95312.1, ADK97254.1
Starch and sucrose metabolism, and Glycogen metabolic process: ADK95403.1, ADK96115.1, pulA, ADK95815.1, ADK95800.1, ADK95967.1, ADK96055.1, ADK95627.1, ADK95545.1, glgP, ADK95557.1, ADK95768.1, ADK96325.1, ADK97103.1, ADK97292.1, ADK97148.1, ADK96924.1, ADK97025.1
Starch and sucrose metabolism, and Glycogen metabolic process: ADK95403.1, ADK96115.1, pulA, ADK95815.1, ADK95800.1, ADK95967.1, ADK96055.1, ADK95545.1, glgP, ADK95557.1, ADK96325.1, ADK97148.1, ADK97025.1
Immunoglobulin E-set, and 4-alpha-glucanotransferase activity: ADK96115.1, pulA, ADK95815.1, ADK97148.1, ADK97025.1
Starch synthase catalytic domain, and 4-alpha-glucanotransferase activity: ADK95967.1, ADK96055.1, ADK95545.1, glgP, ADK95557.1
Mixed, incl. AmpG-like permease/Acetyl-coenzyme A transporter 1, and 4 iron, 4 sulfur cluster binding: ADK96299.1, ADK95258.1, hemN, hemG, ADK96232.1, ADK95482.1, ADK95988.1, ADK95339.1, ADK96327.1, ADK95427.1, ADK95484.1, ADK95516.1, slyD, ADK96272.1, sppA, ADK95701.1, ADK95595.1, ADK96202.1, ADK97004.1, ADK96957.1, ADK97332.1, ADK96900.1, ADK96735.1, ADK97048.1, truA, ADK97455.1, ADK96788.1, ADK96823.1, ADK97074.1, ADK96601.1, ADK97113.1, ADK96820.1, ADK97454.1, ADK97471.1
Mostly uncharacterized, incl. AmpG-like permease/Acetyl-coenzyme A transporter 1, and Glycosyl hydrolase-like 10: ADK96232.1, ADK95988.1, ADK95339.1, ADK96327.1, ADK95427.1, ADK95484.1, ADK95516.1, ADK95701.1, ADK95595.1, ADK96202.1, ADK97004.1, ADK96957.1, ADK97332.1, ADK96900.1, ADK96735.1, ADK97048.1, truA, ADK97455.1, ADK96788.1, ADK96823.1, ADK97074.1, ADK96601.1, ADK97113.1, ADK96820.1, ADK97454.1, ADK97471.1
Mixed, incl. Glycosyl hydrolase-like 10, and AmpG-like permease/Acetyl-coenzyme A transporter 1: ADK96232.1, ADK95988.1, ADK95339.1, ADK96327.1, ADK95427.1, ADK95484.1, ADK95516.1, ADK97048.1, truA, ADK97455.1, ADK96788.1, ADK97074.1, ADK96601.1, ADK97113.1, ADK96820.1, ADK97454.1, ADK97471.1
Mixed, incl. Glycosyl hydrolase-like 10, and 4Fe-4S binding domain: ADK96232.1, ADK97048.1, truA, ADK97455.1, ADK96788.1, ADK97074.1, ADK96601.1, ADK97113.1, ADK96820.1, ADK97454.1, ADK97471.1
Mixed, incl. Glycosyl hydrolase-like 10, and RNA polymerase sigma factor 70, ECF, conserved site: ADK96601.1, ADK97113.1, ADK96820.1, ADK97454.1, ADK97471.1
Mixed, incl. Peptidase M48, and HIT-like superfamily: ADK95988.1, ADK95339.1, ADK96327.1, ADK95427.1, ADK95484.1, ADK95516.1
Mixed, incl. Fibronectin type III, and Phosphate acyltransferases: ADK97004.1, ADK96957.1, ADK97332.1, ADK96900.1, ADK96735.1
Mixed, incl. Adenosine to inosine editing, and Domain of unknown function DUF4468 with TBP-like fold: ADK97019.1, ADK97170.1, ADK97138.1, ADK96975.1, ADK96969.1, ADK96792.1
Mixed, incl. Porphyrin biosynthesis, and Signal peptide processing: ADK96299.1, ADK95258.1, hemN, hemG, ADK95482.1, slyD, ADK96272.1, sppA
Mixed, incl. RNA polymerase sigma-70 like, and Protein of unknown function DUF4252: ADK96156.1, ADK95497.1, ybeY, ADK96310.1, ADK95724.1, ADK95219.1, ADK96034.1, ADK95308.1, ADK95732.1, ADK95913.1, ADK95746.1, ADK96313.1, ADK96009.1, ADK95440.1, ADK95519.1, ADK96505.1, ADK95501.1, ADK96871.1, ADK96643.1, ADK96595.1, ADK96751.1, ADK97399.1, ADK97300.1, ADK97435.1, ADK97093.1
Mixed, incl. RNA polymerase sigma-70 like, and Protein of unknown function DUF4252: ADK96156.1, ADK95497.1, ybeY, ADK96310.1, ADK95724.1, ADK95219.1, ADK96034.1, ADK95308.1, ADK95732.1, ADK95913.1, ADK95746.1, ADK96313.1, ADK96009.1, ADK95440.1, ADK95519.1, ADK96505.1, ADK95501.1, ADK96871.1, ADK97435.1
Mixed, incl. Protein of unknown function DUF4252, and Thioesterase domain: ybeY, ADK96310.1, ADK95724.1, ADK95219.1, ADK96034.1, ADK95308.1, ADK95732.1, ADK95913.1, ADK95746.1, ADK96505.1, ADK96871.1
Protein of unknown function DUF4252, and Peptidyl-lysine modification to peptidyl-hypusine: ADK96310.1, ADK95724.1, ADK95219.1, ADK96034.1, ADK95308.1
